A KEGG organism pathway
Organism: Methylogaea oryzae (Prokaryotes > Bacteria > other Gammaproteobacteria > Methylogaea)
The steps and any description are KEGG's general ones. This genome's genes are matched to them by orthology.
Only part of this genome's gene assignments is listed here.

## Interactions and regulation (reference wiring, genes placed by orthology)
qseC activates pmrA and kdpE_1/kdpE_2 by phosphorylation.

## Genes
trpE (MoryE10_01200): anthranilate synthase component I [K01657; EC 4.1.3.27]
trpG (MoryE10_01210): anthranilate synthase component II [K01658; EC 4.1.3.27]
MoryE10_33420: amino acid ABC transporter substrate-binding protein [K01999]
MoryE10_19530: ABC transporter ATP-binding protein [K02031]
oppB (MoryE10_19550): peptide ABC transporter permease [K02033]
MoryE10_19540: oligopeptide transport integral membrane protein [K02034]
hbpA (MoryE10_19580): ABC transporter substrate-binding protein [K02035]
secA (MoryE10_10080): preprotein translocase subunit SecA [K03070; EC 7.4.2.8]
secB (MoryE10_22240): preprotein translocase subunit SecB [K03071]
secE (MoryE10_03700): preprotein translocase subunit SecE [K03073]
secG (MoryE10_08520): preprotein translocase subunit SecG [K03075]
secY (MoryE10_04030): preprotein translocase subunit SecY [K03076]
ffh (MoryE10_20860): signal recognition particle subunit SRP54 [K03106; EC 3.6.5.4]
yajC (MoryE10_25740): preprotein translocase subunit YajC [K03210]
yidC (MoryE10_35070): YidC/Oxa1 family membrane protein insertase [K03217]
hfq (MoryE10_22790): host factor-I protein [K03666]
qseC (MoryE10_28990): two-component sensor histidine kinase [K07645; EC 2.7.13.3]
pmrA (MoryE10_28980): DNA-binding response regulator [K07666]
kdpE_1 (MoryE10_00430): DNA-binding response regulator [K07667]
kdpE_2 (MoryE10_00470): two-component regulatory protein response regulator KdpE [K07667]
MoryE10_12210: hypothetical protein [K09936]
MoryE10_34420: transcriptional regulator Crp [K10914]
lsrG (MoryE10_16580): (4S)-4-hydroxy-5-phosphonooxypentane-2,3-dione isomerase [K11530; EC 5.3.1.32]
ribD (MoryE10_12750): diaminohydroxyphosphoribosylaminopyrimidine deaminase / 5-amino-6-(5-phosphoribosylamino)uracil reductase [K11752; EC 3.5.4.26, 1.1.1.193]
rfbQ (MoryE10_05380): rhamnosyltransferase [K12990; EC 2.4.1.-]
MoryE10_33480: two-component system response regulator [K13815]
MoryE10_15760: RND transporter [K18139]
MoryE10_19640: RND transporter [K18139]
MoryE10_25540: hypothetical protein [K18139]

This pathway is Quorum sensing - Methylogaea oryzae.
KEGG pathway moz02024
Class: Cellular Processes > Cellular community - prokaryotes
